LPS core biosynthesis in Paraburkholderia diazotrophica

Class: Bacterial outer membrane biogenesis. Proteins placed by automatic annotation (unreviewed entries).

Member: lipid IVA 3-deoxy-D-manno-octulosonic acid transferase (EC 2.4.99.12). Genes: SAMN05192539_1004337 (A0A1H6U1H7)
  lipid IVA (E. coli) + CMP-3-deoxy-beta-D-manno-octulosonate = alpha-Kdo-(2->6)-lipid IVA (E. coli) + CMP + H(+) [RHEA:28066]
